Pyruvate fermentation to lactate in Endozoicomonas montiporae

Class: Fermentation. Proteins placed by automatic annotation (unreviewed entries).

Sub-pathway: (S)-lactate from pyruvate
Step 1 of 1: L-lactate dehydrogenase (EC 1.1.1.27). Genes: ldh (GZ77_11120, A0A081N8P7)
  (S)-lactate + NAD(+) = pyruvate + NADH + H(+) [RHEA:23444]
